Menaquinone biosynthesis in Rhodoferax antarcticus ANT.BR

Class: Quinol/quinone metabolism. Proteins placed by automatic annotation (unreviewed entries).

Sub-pathway: menaquinol from 1,4-dihydroxy-2-naphthoate
Step 1 of 2: 1,4-dihydroxy-2-naphthoate polyprenyltransferase (EC 2.5.1.74). Genes: menA (BLL52_2164, A0A1Q8YD62)
  an all-trans-polyprenyl diphosphate + 1,4-dihydroxy-2-naphthoate + H(+) = a 2-demethylmenaquinol + CO2 + diphosphate [RHEA:26478]
Step 2 of 2: demethylmenaquinone methyltransferase (EC 2.1.1.163); 2-methoxy-6-polyprenyl-1,4-benzoquinol methylase (EC 2.1.1.201). Genes: ubiE (BLL52_4056, A0A1Q8Y9P5), coq5 (BLL52_2165, A0A1Q8YD11)
  a 2-demethylmenaquinol + S-adenosyl-L-methionine = a menaquinol + S-adenosyl-L-homocysteine + H(+) [RHEA:42640]
  a 2-methoxy-6-(all-trans-polyprenyl)benzene-1,4-diol + S-adenosyl-L-methionine = a 5-methoxy-2-methyl-3-(all-trans-polyprenyl)benzene-1,4-diol + S-adenosyl-L-homocysteine + H(+) [RHEA:28286]
